MapMan bin: External stimuli response > symbiont > symbiosis signalling pathway > NSP1-NSP2 nodulation initiation complex > component NSP1
Species: Gossypium hirsutum
Database: MapMan bin assignment (PLAZA 5.0)
Identifier: 26.10.1.6.1
Parent bin: External stimuli response > symbiont > symbiosis signalling pathway > NSP1-NSP2 nodulation initiation complex

Genes assigned to this bin (2):
- Gohir.A10G053400
- Gohir.D10G055200
